Tetrahydrofolylpolyglutamate biosynthesis in Nomascus leucogenys

Class: Cofactor biosynthesis. Proteins placed by automatic annotation (unreviewed entries).

Other members. Genes: FPGS (G1S6U9)
